Organism: Entomomonas asaccharolytica F2A, genome GCF_016653615.1 (Gammaproteobacteria); 2 of 2 orthologous groups of one pathway present.

- AdhE, Succinate-semialdehyde dehydrogenase (COG1012; EC 1.2.1.16): JHT90_RS00970 (WP_201093015.1, 495 aa), JHT90_RS02555 (WP_201093740.1, 681 aa), JHT90_RS04765 (WP_201094744.1, 480 aa), JHT90_RS05290 (WP_201094933.1, 477 aa), JHT90_RS05715 (WP_201095101.1, 474 aa), JHT90_RS05775 (WP_201095118.1, 497 aa), JHT90_RS09710 (WP_201090581.1, 483 aa), JHT90_RS12415 (WP_201091466.1, 486 aa)
- PutA, Proline dehydrogenase (COG0506; EC 1.5.5.2): JHT90_RS07430 (WP_201095659.1, 1318 aa)

Pathway or system: Proline degradation.
